LOC102553848
Organism: Rattus norvegicus (translated from human by orthology)
Identifier: A0A8I5ZVX8

Regulation collected from pathway and interaction resources:
A0A0G2JSI8 activates LOC102553848 [SPIKE; PMID 17721441]
Prkcd activates LOC102553848 [SIGNOR, iPTMnet; PMID 18194441]
Signalling regulators without a cited paper, each activates LOC102553848: A0A0G2QBZ5, Fdx1, Ppara, Rxra, Rxrg, Sst [Wang]
Ppara (Peroxisome proliferator-activated receptor alpha) induces transcription of LOC102553848 [ExTRI, GEREDB, HOCOMOCO, KEGG, NTNU.Curated, DoRothEA confidence C; PMID 12015306, 15611101, 16411019]
Srebf1 (Sterol regulatory element-binding protein 1) induces transcription of LOC102553848 [ENCODE-proximal, ExTRI, NTNU.Curated, ReMap, DoRothEA confidence D; PMID 15611101, 16055366, 16411019]
A0A0G2JSI8 induces transcription of LOC102553848 [DoRothEA-A, DoRothEA-reviews, HTRIdb, IntAct, RegNetwork, TFactS, TRED, DoRothEA confidence A; PMID 20610535, 8634149]
Rxra induces transcription of LOC102553848 [ExTRI, NTNU.Curated; PMID 12015306]
Binding partners, no direction known: A6J4U9 [HPRD, SPIKE; PMID 16169070, 17145710]